# Viral life cycle - HIV-1 - Delftia acidovorans
KEGG pathway dac03250
Organism: Delftia acidovorans (Prokaryotes > Bacteria > Betaproteobacteria > Delftia)
The steps and any description are KEGG's general ones. This genome's genes are matched to them by orthology.
Class: Genetic Information Processing > Information processing in viruses

Genes:
Daci_2505: peptidyl-prolyl cis-trans isomerase cyclophilin type [K03767; EC 5.2.1.8]
